DNA damage response > nucleotide excision repair (NER) > multi-functional TFIIh complex > core module > subunit SSL2/XPB
Brassica rapa, MapMan bin assignment (PLAZA 5.0)

Identifier: 14.6.3.2.3
Parent bin: DNA damage response > nucleotide excision repair (NER) > multi-functional TFIIh complex > core module

Genes assigned to this bin (2):
- BraA04t17095Z
- BraA07t29768Z
